ADP-L-glycero-beta-D-manno-heptose biosynthesis in Xenorhabdus poinarii G6

Class: Nucleotide-sugar biosynthesis. Proteins placed by automatic annotation (unreviewed entries).

Sub-pathway: ADP-L-glycero-beta-D-manno-heptose from D-glycero-beta-D-manno-heptose 7-phosphate
Step 3 of 4: D-glycero-beta-D-manno-heptose 1-phosphate adenylyltransferase (EC 2.7.7.70); D-glycero-beta-D-manno-heptose-7-phosphate kinase (EC 2.7.1.167). Genes: hldE (XPG1_3007, A0A068R6M1)
  D-glycero-beta-D-manno-heptose 1-phosphate + ATP + H(+) = ADP-D-glycero-beta-D-manno-heptose + diphosphate [RHEA:27465]
  D-glycero-beta-D-manno-heptose 7-phosphate + ATP = D-glycero-beta-D-manno-heptose 1,7-bisphosphate + ADP + H(+) [RHEA:27473]
Step 4 of 4: ADP-glyceromanno-heptose 6-epimerase (EC 5.1.3.20). Genes: hldD (XPG1_3628, A0A068RAQ2)
  ADP-D-glycero-beta-D-manno-heptose = ADP-L-glycero-beta-D-manno-heptose [RHEA:17577]
